A KEGG organism pathway
Organism: Bactrocera oleae (olive fruit fly) (Eukaryotes > Animals > Insects > Diptera)
Derived from the reference map by orthology, which does not show that the pathway is active here.

Reaction sequence 1:
Step 1: Glycine => 5-Aminolevulinate. Succinyl-CoA + Glycine <=> 5-Aminolevulinate + CoA + CO2 (R00830, EC 2.3.1.37). Catalysed by 5-aminolevulinate synthase: Alas (106626754).
Step 2: 5-Aminolevulinate => Porphobilinogen. 2 5-Aminolevulinate <=> Porphobilinogen + 2 H2O (R00036, EC 4.2.1.24). Catalysed by porphobilinogen synthase: Pbgs (106617589).
Step 3: Porphobilinogen => Hydroxymethylbilane. 4 Porphobilinogen + H2O <=> Hydroxymethylbilane + 4 Ammonia (R00084, EC 2.5.1.61). Catalysed by hydroxymethylbilane synthase: Hmbs (106622608).
Step 4: Hydroxymethylbilane => Uroporphyrinogen III. Hydroxymethylbilane <=> Uroporphyrinogen III + H2O (R03165, EC 4.2.1.75). Catalysed by uroporphyrinogen-III synthase: Uros1 (106627034).
Step 5: Uroporphyrinogen III => Coproporphyrinogen III. Uroporphyrinogen III <=> Coproporphyrinogen III + 4 CO2 (R03197, EC 4.1.1.37). Catalysed by uroporphyrinogen decarboxylase: Urod (106626811).
Step 6: Coproporphyrinogen III => Protoporphyrinogen IX. Coproporphyrinogen III + Oxygen <=> Protoporphyrinogen IX + 2 CO2 + 2 H2O (R03220, EC 1.3.3.3). Catalysed by coproporphyrinogen III oxidase: Coprox (106617424).
Step 7: Protoporphyrinogen IX => Protoporphyrin. Protoporphyrinogen IX + 3 Oxygen <=> Protoporphyrin + 3 Hydrogen peroxide (R03222, EC 1.3.3.4). Catalysed by protoporphyrinogen/coproporphyrinogen III oxidase: Ppox (106625222).
Step 8: Protoporphyrin => Heme. Protoporphyrin + Fe2+ <=> Heme + 2 H+ (R00310, EC 4.98.1.1). Catalysed by protoporphyrin/coproporphyrin ferrochelatase: FeCH (106614546).

Reaction sequence 2 (genes listed for only part of it):
Step 1: L-Glutamyl-tRNA(Glu) => (S)-4-Amino-5-oxopentanoate. Reaction R04109. No gene is listed for this step.
Step 2: (S)-4-Amino-5-oxopentanoate => 5-Aminolevulinate. Reaction R02272. No gene is listed for this step.
Step 3: 5-Aminolevulinate => Porphobilinogen. Reaction R00036 (Pbgs), as in step 2 of reaction sequence 1.
Step 4: Porphobilinogen => Hydroxymethylbilane. Reaction R00084 (Hmbs), as in step 3 of reaction sequence 1.
Step 5: Hydroxymethylbilane => Uroporphyrinogen III. Reaction R03165 (Uros1), as in step 4 of reaction sequence 1.
Step 6: Uroporphyrinogen III => Coproporphyrinogen III. Reaction R03197 (Urod), as in step 5 of reaction sequence 1.
Step 7: Coproporphyrinogen III => Coproporphyrin III. Coproporphyrinogen III + 3 Oxygen <=> Coproporphyrin III + 3 Hydrogen peroxide (R04178, EC 1.3.3.15). Catalysed by protoporphyrinogen/coproporphyrinogen III oxidase: Ppox.
Step 8: Coproporphyrin III => Fe-coproporphyrin III. Fe-coproporphyrin III + 2 H+ <=> Coproporphyrin III + Fe2+ (R11329, EC 4.99.1.9). Catalysed by protoporphyrin/coproporphyrin ferrochelatase: FeCH.
Step 9: Fe-coproporphyrin III => Heme. Reaction R11522. No gene is listed for this step.

Further reactions:
- L-Glutamate => L-Glutamyl-tRNA(Glu). tRNA(Glu) + L-Glutamate + ATP <=> L-Glutamyl-tRNA(Glu) + Diphosphate + AMP (R05578, EC 6.1.1.17). Catalysed by glutamyl-tRNA synthetase: GluRS-m (106621622); bifunctional glutamyl/prolyl-tRNA synthetase: GluProRS (106616133).
- Uroporphyrinogen I => Coproporphyrinogen I. Uroporphyrinogen I <=> Coproporphyrinogen I + 4 CO2 (R04972, EC 4.1.1.37). Catalysed by uroporphyrinogen decarboxylase: Urod.
- Heme <=> Biliverdin + Fe2+. Heme + 3 [Reduced NADPH---hemoprotein reductase] + 3 Oxygen <=> Biliverdin + CO + Fe2+ + 3 [Oxidized NADPH---hemoprotein reductase] + 3 H2O (R00311, EC 1.14.14.18). Catalysed by heme oxygenase 2: Ho (106617394).
- Fe2+ => Fe3+. Oxygen + 4 Fe2+ + 4 H+ <=> 4 Fe3+ + 2 H2O (R00078, EC 1.16.3.1). Catalysed by ferritin heavy chain: Fer3HCH (106620422), Fer1HCH (106624133); frataxin: fh (106627002).
- Biliverdin => Bilirubin. Bilirubin + NAD+ <=> Biliverdin + NADH + H+ (R02391, EC 1.3.1.24). Catalysed by biliverdin reductase / flavin reductase: 106623986.
- Bilirubin => Bilirubin beta-diglucuronide. 2 UDP-glucuronate + Bilirubin <=> 2 UDP + Bilirubin beta-diglucuronide (R02389, EC 2.4.1.17). Catalysed by glucuronosyltransferase: Ugt317A1 (106614487), 106616190, 106616191, 106616199, Ugt316A1 (106616285), Ugt36A1 (106617669), 106620162, 106623376, 106623379, 106626153, 106627558, 106627564, 106627569.
- Bilirubin beta-diglucuronide => D-Urobilinogen. Bilirubin beta-diglucuronide + 2 H2O + 3 Reduced acceptor <=> D-Urobilinogen + 2 D-Glucuronate + 3 Acceptor (R04979, EC 3.2.1.31). Catalysed by beta-glucuronidase: 106623562, 106624284.
- Biliverdin => Bilirubin. Bilirubin + NADP+ <=> Biliverdin + NADPH + H+ (R02393, EC 1.3.1.24). Catalysed by biliverdin reductase / flavin reductase: 106623986.
- Heme => Cytochrome c. Cytochrome c <=> Apocytochrome c + Heme (R02480, EC 4.4.1.17). Catalysed by cytochrome c heme-lyase: Cchl (106621363).
- Heme => Heme O. Heme + H2O + trans,trans-Farnesyl diphosphate <=> Heme O + Diphosphate (R07411, EC 2.5.1.141). Catalysed by heme o synthase: Cox10 (106623463).
- Heme O => Heme A. Heme O + H2O + 2 Acceptor <=> Heme A + 2 Reduced acceptor (R07412, EC 1.17.99.9). Catalysed by heme a synthase: 106617506.

This pathway is Porphyrin metabolism - Bactrocera oleae (olive fruit fly).
KEGG pathway bod00860
Class: Metabolism > Metabolism of cofactors and vitamins

Modules complete in this genome:
- Heme biosynthesis, animals and fungi, glycine => heme (M00868)
